Chorismate biosynthesis in Shinella kummerowiae

Class: Metabolic intermediate biosynthesis. Proteins placed by automatic annotation (unreviewed entries).

Sub-pathway: chorismate from D-erythrose 4-phosphate and phosphoenolpyruvate
Step 2 of 7: 3-dehydroquinate synthase (EC 4.2.3.4). Genes: aroB (GR138_26875, A0A6N8SKE0)
  7-phospho-2-dehydro-3-deoxy-D-arabino-heptonate = 3-dehydroquinate + phosphate [RHEA:21968]
Step 3 of 7: 3-dehydroquinate dehydratase (EC 4.2.1.10). Genes: aroQ (GR138_16240, A0A6N8SE29), aroQ (GR138_29225, A0A6N8SLK5), aroQ (GR138_29245, A0A6N8SLW8)
  3-dehydroquinate = 3-dehydroshikimate + H2O [RHEA:21096]
Step 4 of 7: shikimate dehydrogenase (NADP(+)) (EC 1.1.1.25). Genes: aroE (GR138_21885, A0A6N8SLY1)
  shikimate + NADP(+) = 3-dehydroshikimate + NADPH + H(+) [RHEA:17737]
Step 5 of 7: shikimate kinase (EC 2.7.1.71). Genes: aroK (GR138_26870, A0A6N8SNK3)
  shikimate + ATP = 3-phosphoshikimate + ADP + H(+) [RHEA:13121]
Step 6 of 7: 3-phosphoshikimate 1-carboxyvinyltransferase (EC 2.5.1.19). Genes: aroA (GR138_05200, A0A6N8SAI8)
  3-phosphoshikimate + phosphoenolpyruvate = 5-O-(1-carboxyvinyl)-3-phosphoshikimate + phosphate [RHEA:21256]
Step 7 of 7: chorismate synthase (EC 4.2.3.5). Genes: aroC (GR138_23000, A0A6N8SHB4)
  5-O-(1-carboxyvinyl)-3-phosphoshikimate = chorismate + phosphate [RHEA:21020]
